Organism: Rattus norvegicus (translated from human by orthology)

Regulation collected from pathway and interaction resources:
A0A0G2JSI8 regulates transcription of [this gene product] [HTRIdb; PMID 20610535]
Binding partners, no direction known: A0A0G2JWS4 [HPRD, SPIKE; PMID 16169070]; A0A8I5ZU60 [HPRD, SPIKE; PMID 16169070]; A0A8I6G403 [HPRD, SPIKE; PMID 16169070]; A6HQV8 [HPRD, SPIKE; PMID 16169070]; A6I127 [HPRD, SPIKE; PMID 16169070]; A6J9K4 [HPRD, SPIKE; PMID 16169070]; [this gene product] [HINT, HuRI; PMID 36216146]; A6JLZ9 [HPRD, SPIKE; PMID 16169070]; A6JYK9 [HPRD, SPIKE; PMID 16169070, 17145710]; A6K758 [HPRD, SPIKE; PMID 16169070]; AC095947.1 [HPRD, SPIKE; PMID 16169070]; Aqp2 [HINT, HuRI; PMID 28931009]; Baiap2 [HPRD, SPIKE; PMID 16169070, 16713569]; Btbd2 [HPRD, SPIKE; PMID 16169070]; Cdc42 [HPRD, SPIKE; PMID 16169070]; Cdk5rap2 [HPRD, SPIKE; PMID 16169070]; Celf3 [HPRD, SPIKE; PMID 16169070, 16713569]; Cradd [HPRD, SPIKE; PMID 16169070]; Creb1 [HPRD, SPIKE; PMID 16169070]; Cstf2 [HPRD, SPIKE; PMID 16169070, 16713569]; Dynll1 [HPRD, SPIKE; PMID 16169070]; Fcgr2b [HPRD, SPIKE; PMID 16169070]; Fxr1 [HPRD, SPIKE; PMID 16169070]; Hmgb1 [HPRD, SPIKE; PMID 16169070]; Hmgb1-ps34 [HPRD, SPIKE; PMID 16169070]; Hnrnph3 [HPRD, SPIKE; PMID 16169070]; Hnrnpul1 [HPRD, SPIKE; PMID 16169070]; Klhl20 [HPRD, SPIKE; PMID 16169070]; LOC108349532 [HPRD, SPIKE; PMID 16169070]; LOC134483981 [HPRD, SPIKE; PMID 16169070]
Binding partners, no direction known: Lsm2 [HPRD, SPIKE; PMID 16169070]; Mphosph6 [HPRD, SPIKE; PMID 16169070]; Mrpl38 [HPRD, SPIKE; PMID 16169070]; Msmo1 [HINT, HuRI; PMID 36216146]; Nsf [HPRD, SPIKE; PMID 16169070]; Pafah1b3 [HPRD, SPIKE; PMID 16169070]; Pex2 [HPRD, SPIKE; PMID 16169070]; Pfn1 [HPRD, SPIKE; PMID 16169070]; Phyhip [HPRD, SPIKE; PMID 16169070]; Pole2 [HPRD, SPIKE; PMID 16169070]; Polr2c [HPRD, SPIKE; PMID 16169070]; Rab27a [HPRD, SPIKE; PMID 16169070]; S100a8 [HPRD, SPIKE; PMID 16169070]; Sat1 [HPRD, SPIKE; PMID 16169070]; Scn3b [HINT, HuRI, IntAct; PMID 33961781, 32296183]; Serpinb9 [HPRD, SPIKE; PMID 16169070]; Serpinb9b [HPRD, SPIKE; PMID 16169070]; Serpinb9d [HPRD, SPIKE; PMID 16169070]; Snrpb [HPRD, SPIKE; PMID 16169070]; Snrpg [HPRD, SPIKE; PMID 16169070]; Snrpg [HPRD, SPIKE; PMID 16169070]; Snrpg-ps8 [HPRD, SPIKE; PMID 16169070]; Sult1e1 [HPRD, SPIKE; PMID 16169070]; Tfg [HPRD, SPIKE; PMID 16169070]; Tk1 [HPRD, Lit-BM-17, SPIKE; PMID 16169070, 21900206]; Znf24 [HPRD, SPIKE; PMID 16169070]

Target: A6JE40
Identifier: A6JE40